Pyridoxal 5'-phosphate biosynthesis in Lomentospora prolificans

Class: Cofactor biosynthesis. Proteins placed by automatic annotation (unreviewed entries).

Member: pyridoxal 5'-phosphate synthase (glutamine hydrolyzing) (EC 4.3.3.6). Genes: jhhlp_008089 (A0A2N3MZG5)
  aldehydo-D-ribose 5-phosphate + D-glyceraldehyde 3-phosphate + L-glutamine = pyridoxal 5'-phosphate + L-glutamate + phosphate + 3 H2O + H(+) [RHEA:31507]
